Organism: Aspergillus ruber CBS 135680. Proteins placed by automatic annotation (unreviewed entries).

Member: ribonucleoside-diphosphate reductase (EC 1.17.4.1). Genes: EURHEDRAFT_512964 (A0A017SLL9)
  a 2'-deoxyribonucleoside 5'-diphosphate + [thioredoxin]-disulfide + H2O = a ribonucleoside 5'-diphosphate + [thioredoxin]-dithiol [RHEA:23252]

Pathway: DNA replication (genetic information processing) in Aspergillus ruber CBS 135680.
